Sulfur relay system - Loa loa (eye worm)
KEGG pathway loa04122
Organism: Loa loa (eye worm) (Eukaryotes > Animals > other Ecdysozoa > Nematodes)
The steps and any description are KEGG's general ones. This genome's genes are matched to them by orthology.
Class: Genetic Information Processing > Folding, sorting and degradation

Ubiquitin and ubiquitin-like proteins (Ubls) are signalling messengers that control many cellular functions, such as cell proliferation, apoptosis, and DNA repair. It is suggested that Ub-protein modification evolved from prokaryotic sulfurtransfer systems. Molybdenum cofactor (Moco) and thiamin are sulfur-containing cofactors whose biosynthesis includes a key sulfur transfer step that uses unique sulfur carrier proteins, MoaD and ThiS. Ubiquitin, MoaD, and ThiS are all structurally related proteins whose C-termini are activated through adenylation by homologous E1-like enzymes. s2T biosynthesis may share similar chemistry with Moco and thiamin synthesis. In Saccharomyces cerevisiae, Urm1 and Uba4 function as part of a ubl protein conjugation system, though they have sequence homology to bacterial sulfur-transfer enzymes and the ability to function in sulfur transfer.

[Interactions and regulation (reference wiring, genes placed by orthology)]
LOAG_03080 [iscS] activates LOAG_16344 [TST]/LOAG_17110 [TST].
LOAG_16344 [TST]/LOAG_17110 [TST] activates LOAG_17193 [MOCS3].
LOAG_00156 [CTU1] activates LOAG_03922 [CTU2].
LOAG_03080 [iscS] activates LOAG_17193 [MOCS3].
LOAG_01612 [URM1] activates LOAG_17193 [MOCS3].
LOAG_00832 [MOCS2B] binds LOAG_17193 [MOCS3].

[Genes]
LOAG_03080: NFS1 protein [K04487; EC 2.8.1.7]
LOAG_16344: hypothetical protein [K01011; EC 2.8.1.1, 2.8.1.2]
LOAG_17110: hypothetical protein [K01011; EC 2.8.1.1, 2.8.1.2]
LOAG_01612: hypothetical protein [K12161]
LOAG_17193: hypothetical protein [K11996; EC 2.7.7.80, 2.8.1.11]
LOAG_00156: tRNA 2-thiolation protein 1 [K14168; EC 2.7.7.-]
LOAG_03922: hypothetical protein [K14169]
LOAG_00832: hypothetical protein [K03635; EC 2.8.1.12]
